MapMan bin: Polyamine metabolism > spermidine biosynthesis > S-adenosyl methionine decarboxylase
Species: Olea europaea
Database: MapMan bin assignment (PLAZA 5.0)
Identifier: 8.2.1
Parent bin: Polyamine metabolism > spermidine biosynthesis

Genes assigned to this bin (13):
- Oeu032698.1
- Oeu045628.1
- Oeu055839.1
- Oeu049337.1
- Oeu032697.1
- Oeu055838.1
- Oeu059111.3
- Oeu032859.2
- Oeu024759.1
- Oeu041853.1
- Oeu031387.1
- Oeu054563.1
- Oeu031859.1
